Cholesterol metabolism in Paeniclostridium sordellii R27882
Subsystem of AGORA2 Paeniclostridium sordellii R27882, a genome-scale metabolic model of Paeniclostridium sordellii R27882, version 2.01. It holds 4 reactions and 5 genes.
Reactions are grouped by the subsystem they have in other AGORA2 strains.

1. Dimethylallyltranstransferase, EC 2.5.1.1
   Dimethylallyl diphosphate + Isopentenyl diphosphate → Geranyl diphosphate + Diphosphate  (cytoplasm)
   Genes: unknown genes and Paeniclostridium_sordellii_R27882__.RAST.CDS.2259

2. Geranyltranstransferase, EC 2.5.1.10
   Geranyl diphosphate + Isopentenyl diphosphate → Farnesyl diphosphate + Diphosphate  (cytoplasm)
   Genes: Paeniclostridium_sordellii_R27882__.RAST.CDS.2259 and unknown genes

3. Farnesyltranstransferase, EC 2.5.1.29
   Farnesyl diphosphate + Isopentenyl diphosphate → 2-trans,6-trans,10-trans-geranylgeranyl diphosphate(3-) + Diphosphate  (cytoplasm)
   Genes: Paeniclostridium_sordellii_R27882__.RAST.CDS.2799 or Paeniclostridium_sordellii_R27882__.RAST.CDS.2907

4. Farnesyltranstransferase (Trans, Trans, Cis-Geranylgeranyl Diphosphate-Generating), EC 2.5.1.-
   Farnesyl diphosphate + Isopentenyl diphosphate → Diphosphate + trans,trans,cis-Geranylgeranyl diphosphate  (cytoplasm)
   Genes: Paeniclostridium_sordellii_R27882__.RAST.CDS.2564 or Paeniclostridium_sordellii_R27882__.RAST.CDS.2118

Genes: Paeniclostridium_sordellii_R27882__.RAST.CDS.2259, Paeniclostridium_sordellii_R27882__.RAST.CDS.2799, Paeniclostridium_sordellii_R27882__.RAST.CDS.2907, Paeniclostridium_sordellii_R27882__.RAST.CDS.2564, Paeniclostridium_sordellii_R27882__.RAST.CDS.2118